Pathway: RNA degradation - Sulfitobacter dubius
KEGG pathway sdub03018
Organism: Sulfitobacter dubius (Prokaryotes > Bacteria > Alphaproteobacteria > Sulfitobacter)
The steps and any description are KEGG's general ones. This genome's genes are matched to them by orthology.
Only part of this genome's gene assignments is listed here.
Class: Genetic Information Processing > Folding, sorting and degradation

[Genes]
- R1T39_06615: RNA degradosome polyphosphate kinase [K00937; EC 2.7.4.1]
- pnp (R1T39_12370): polyribonucleotide nucleotidyltransferase [K00962; EC 2.7.7.8]
- eno (R1T39_02605): enolase 1/2/3 [K01689; EC 4.2.1.11]
- rho (R1T39_10765): transcription termination factor Rho [K03628]
- recQ (R1T39_09920): ATP-dependent DNA helicase RecQ [K03654; EC 5.6.2.4]
- hfq (R1T39_03860): RNA chaperone Hfq [K03666]
- dnaK (R1T39_10500): molecular chaperone DnaK [K04043]
- groL (R1T39_07845): chaperonin GroEL [K04077; EC 5.6.1.7]
- rnr (R1T39_10110): ribonuclease R [K12573; EC 3.1.13.1]
- ppk2 (R1T39_04025): polyphosphate kinase [K22468; EC 2.7.4.34]
